Target: Zmat4
Organism: Mus musculus (translated from human by orthology)
Evidence: text mining, prediction, high-throughput screens or automatic expansion of pathway diagrams; not curated as such by hand
Identifier: Q8BZ94
Protein name: Zinc finger matrin-type protein 4

Text-mined or predicted regulation:
Transcription factors without a cited paper, each regulates transcription of Zmat4: Ascl1, Hif1a, Mafb, Pax8, Pdx1, Six2, Sox11 [ReMap, DoRothEA confidence D]; Cebpa, Egr1, Esr1, Fos, Foxa1, Gata2, Gata3, Hnf4a, Prdm14, Sox2, Spi1, Stat1, Tal1, Tfap2c, Tp53, Znf263 [PAZAR, DoRothEA confidence D]; Ctcf [ENCODE-distal, PAZAR, DoRothEA confidence D]